Aromatic Acid Breakdown in Rouxiella chamberiensis 130333
Subsystem of EMBL GEMs Rouxiella chamberiensis 130333, a genome-scale metabolic model of Rouxiella chamberiensis 130333. It holds 3 reactions and 10 genes.
The model file names no subsystems; reactions are grouped by the subsystem or pathway that their identifiers have in BiGG, VMH, KEGG or MetaCyc, so a group may be only a fragment of its pathway.

1. HPA permease (3HOXPACt2pp)
   H+ [periplasm] + 3 Hydroxyphenylacetic acid [periplasm] → H+ [cytosol] + 3 Hydroxyphenylacetic acid [cytosol]
   Genes: WP_045046944.1 or WP_045049213.1

2. HPA monooxygenase (3HPAOX), EC 1.14.14.9
   H+ + NADH + O2 + 3 Hydroxyphenylacetic acid → H2O + NAD+ + 3-4-Dihydroxyphenylacetate  (cytosol)
   Genes: WP_045049279.1 and WP_045049280.1

3. Phenylacetic acid transport via outer membrane porin (PACt1)
   Phenylacetic acid [extracellular space] ⇌ Phenylacetic acid [periplasm]
   Genes: WP_045046012.1 or WP_045046286.1 or WP_045046374.1 or WP_045047348.1 or WP_045047908.1 or WP_082050960.1

Genes: WP_045046944.1, WP_045049213.1, WP_045049279.1, WP_045049280.1, WP_045046012.1, WP_045046286.1, WP_045046374.1, WP_045047348.1, WP_045047908.1, WP_082050960.1